Solute transport > primary active transport > V-type ATPase complex > membrane V0 subcomplex
Oryza alta, MapMan bin assignment (PLAZA 5.0)

Identifier: 24.1.1.1
Parent bin: Solute transport > primary active transport > V-type ATPase complex
Child terms with annotated genes: Solute transport > primary active transport > V-type ATPase complex > membrane V0 subcomplex > subunit a (6); Solute transport > primary active transport > V-type ATPase complex > membrane V0 subcomplex > subunit c (10); Solute transport > primary active transport > V-type ATPase complex > membrane V0 subcomplex > subunit d (2); Solute transport > primary active transport > V-type ATPase complex > membrane V0 subcomplex > subunit e (4)

Solute transport > primary active transport > V-type ATPase complex > membrane V0 subcomplex > subunit a (6):
- GWHGAZTO001552
- GWHGAZTO005820
- GWHGAZTO007513
- GWHGAZTO023128
- GWHGAZTO058146
- GWHGAZTO060179

Solute transport > primary active transport > V-type ATPase complex > membrane V0 subcomplex > subunit c (10):
GWHGAZTO003773, GWHGAZTO007062, GWHGAZTO010643, GWHGAZTO013866, GWHGAZTO018956, GWHGAZTO059386, GWHGAZTO062817, GWHGAZTO065775, GWHGAZTO070591, GWHGAZTO081424

Solute transport > primary active transport > V-type ATPase complex > membrane V0 subcomplex > subunit d (2):
- GWHGAZTO003567
- GWHGAZTO055942

Solute transport > primary active transport > V-type ATPase complex > membrane V0 subcomplex > subunit e (4):
GWHGAZTO045906, GWHGAZTO031919, GWHGAZTO025623, GWHGAZTO075562
